# RNA biosynthesis > RNA polymerase II-dependent transcription > transcription initiation > TFIIh basal transcription factor complex > CAK kinase module

Organism: Selaginella moellendorffii
Source: MapMan bin assignment (PLAZA 5.0)

RNA biosynthesis > RNA polymerase II-dependent transcription > transcription initiation > TFIIh basal transcription factor complex > CAK kinase module > cyclin component (1):
SMO367G1055

RNA biosynthesis > RNA polymerase II-dependent transcription > transcription initiation > TFIIh basal transcription factor complex > CAK kinase module > cyclin-dependent kinase component (1):
- SMO143G0289

RNA biosynthesis > RNA polymerase II-dependent transcription > transcription initiation > TFIIh basal transcription factor complex > CAK kinase module > scaffolding component TFB3 (5):
- SMO004G0001
- SMO057G0005
- SMO340G0177
- SMO356G0316
- SMO361G0607

Identifier: 15.3.3.5.2
Parent bin: RNA biosynthesis > RNA polymerase II-dependent transcription > transcription initiation > TFIIh basal transcription factor complex
Child terms with annotated genes: RNA biosynthesis > RNA polymerase II-dependent transcription > transcription initiation > TFIIh basal transcription factor complex > CAK kinase module > cyclin component (1); RNA biosynthesis > RNA polymerase II-dependent transcription > transcription initiation > TFIIh basal transcription factor complex > CAK kinase module > cyclin-dependent kinase component (1); RNA biosynthesis > RNA polymerase II-dependent transcription > transcription initiation > TFIIh basal transcription factor complex > CAK kinase module > scaffolding component TFB3 (5)
